Cellular respiration > oxidative phosphorylation > NADH dehydrogenase complex > non-core modules > alpha subcomplex > component NDUFA12
Aegilops tauschii, MapMan bin assignment (PLAZA 5.0)

Identifier: 2.4.1.4.1.9
Parent bin: Cellular respiration > oxidative phosphorylation > NADH dehydrogenase complex > non-core modules > alpha subcomplex

Genes assigned to this bin (1):
- AET1Gv20509700
